Organism: Anacardium occidentale
Source: CashewCyc enzyme list, placed on PMN pathways by enzyme name (computationally predicted pathway/genome database)

Steps:
1. 4-aminobutanoate + pyruvate => succinate semialdehyde + L-alanine (EC 2.6.1.96)
   enzyme: gamma aminobutyrate transaminase, encoded by Anaoc.0001s1818
2. succinate semialdehyde + H2O + NAD+ => succinate + NADH + 2 H+ (EC 1.2.1.24)
   enzyme: succinate semialdehyde dehydrogenase (NAD+), encoded by Anaoc.0018s0056, Anaoc.0010s0021

Genes (3): Anaoc.0001s1818, Anaoc.0018s0056, Anaoc.0010s0021

The pathway described above is: 4-aminobutanoate degradation IV

Identifier: PWY-6473
Synonyms: GABA metabolism during fruit ripening; 4-aminobutyrate degradation IV; 4-aminobutanoic acid degradation IV
Pathway class: 4-Aminobutanoate Degradation
Evidence in the reference record: computational

Summary (from the reference record of this pathway):
General background: 4-aminobutyrate (syn. γ-aminobutyrate - GABA), a non-protein amino acid represents an important component of the free amino acid pool in plants [PMID 10529826]. It has been demonstrated that GABA is involved in many physiological incidents in plants such as stress protection, contribution to C:N balance, regulation of cytosolic pH, defense against pathogens, and a role of osmoregulation in the cell (for comprehensive review see [PMID 15003233]. In addition a new role has been attributed to GABA, the role of a signaling compound involved in plant glutamate regulation [PMID 14624837] [PMID 15003233]. About the pathway: The degradation of γ:-aminobutyrate (also referred to as GABA shunt) comprises basically three enzymatic steps, a decarboyxlation step from glutamate (compare L-glutamate degradation IV), a transamination step that converts GABA into succinic semialdehyde followed by a dehydrogenase that forms succinate. Succinate than may enter the TCA cycle II (plants and fungi) which is a central component of carbohydrate metabolism. The following enzyme, succinic semialdehyde dehydrogenase (SSADH) can catalyze the turnover of the semialdehyde to succinate either using NAD or NADP as cofactors. So far only the NAD-dependent succinic semialdehyde dehydrogenase has been identified and characterized in <Arabidopsis thaliana [PMID 12740438] [PMID 10517851]. Arabiodpsis mutants deficient in SSADH are characterized by the accumulation of reactive oxygen intermediates (ROI) that causes necrotic lesions and dwarfism. Moreover these plants accumulate γ-hydroxybutyrate a side product which may be the reason for observed aberrant phenotypes indicating a possible relationship between GABA shunt and the occurrence of ROI [PMID 15642352]. About This Pathway 4-aminobutanoate is a neurotransmitter inhibitor and is known to lower the blood pressure in humans [PMID 12627188]. The foods containing 4-aminobutanoate or GABA receives a lot of attention due to their known human health benefits. Wheat germ, wine and chocolate are some of the food products containing 4-aminobutanoate. Several plants synthesize GABA under stress conditions such as anaerobic conditions, low pH, low or high temperatures, darkness, and mechanical manipulation. GABA in plants provides protection against oxidative stress, and is also involved in pollen growth and development. Solanum lycopersicum plants have relatively higher levels of GABA [PMID 17955994], the molecular mechanism underlying GABA accumulation and catabolism is only now being revealed with several enzymes in this pathways being cloned and characterized [PMID 18713763]. It is currently assumed that the main GABA transaminase in plants utilizes pyruvate rather than 2-ketoglutarate. In Arabidopsis thaliana, only the AT3G22200-LER gene, which encodes a pyruvate-dependent transminase (GABA-TP), have been isolated. In an in vitro study, recombinant Arabidopsis GABA-TP used pyruvate and glyoxylate but not 2;-ketoglutarate as an amine acceptor. The GABA contents in flowers of an Arabidopsis GABA-TP-disrupted mutant were 100-fold higher than those measured in wild-type plants [PMID 12859897]. Transaminase activity has also been studied in soybean seeds, rice roots, tobacco leaves, radish mature leaves, tomato leaves and potato tubers, and in all of these cases, pyruvate-dependent activities were 1.2-19 times higher than 2-ketoglutarate-dependent activities [PMID 16658005, 16663565]. The dehydrogenases studied from plants so far appear to prefer NAD [PMID 18713763].
